L-tryptophan biosynthesis in Paracoccus sulfuroxidans

Class: Amino-acid biosynthesis. Proteins placed by automatic annotation (unreviewed entries).

Sub-pathway: L-tryptophan from chorismate
Step 1 of 5: anthranilate synthase (EC 4.1.3.27). Genes: trpE (IQ24_03512, A0A562NC02)
  chorismate + L-glutamine = anthranilate + pyruvate + L-glutamate + H(+) [RHEA:21732]
Step 2 of 5: anthranilate phosphoribosyltransferase (EC 2.4.2.18). Genes: trpD (IQ24_03507, A0A562NCQ4)
  N-(5-phospho-beta-D-ribosyl)anthranilate + diphosphate = 5-phospho-alpha-D-ribose 1-diphosphate + anthranilate [RHEA:11768]
Step 3 of 5: phosphoribosylanthranilate isomerase (EC 5.3.1.24). Genes: trpF (IQ24_00279, A0A562P130)
  N-(5-phospho-beta-D-ribosyl)anthranilate = 1-(2-carboxyphenylamino)-1-deoxy-D-ribulose 5-phosphate [RHEA:21540]
Step 4 of 5: indole-3-glycerol-phosphate synthase (EC 4.1.1.48). Genes: trpC (IQ24_03505, A0A562NBZ3)
  1-(2-carboxyphenylamino)-1-deoxy-D-ribulose 5-phosphate + H(+) = (1S,2R)-1-C-(indol-3-yl)glycerol 3-phosphate + CO2 + H2O [RHEA:23476]
Step 5 of 5: tryptophan synthase (EC 4.2.1.20). Genes: trpA (IQ24_00513, A0A562NXC4), trpB (IQ24_00281, A0A562P102)
  (1S,2R)-1-C-(indol-3-yl)glycerol 3-phosphate + L-serine = D-glyceraldehyde 3-phosphate + L-tryptophan + H2O [RHEA:10532]
